RNA processing > RNA modification > thiolation > CTU1-URM1 pathway
Panicum hallii, MapMan bin assignment (PLAZA 5.0)

Identifier: 16.5.5.1
Parent bin: RNA processing > RNA modification > thiolation
Child terms with annotated genes: RNA processing > RNA modification > thiolation > CTU1-URM1 pathway > mercaptopyruvate sulfurtransferase (MST/RDH) (2); RNA processing > RNA modification > thiolation > CTU1-URM1 pathway > sulfur carrier protein (URM1) (1); RNA processing > RNA modification > thiolation > CTU1-URM1 pathway > adenylyltransferase (CNX5) (2); RNA processing > RNA modification > thiolation > CTU1-URM1 pathway > CTU1-CTU2 tRNA thiouridylase complex (2)

RNA processing > RNA modification > thiolation > CTU1-URM1 pathway > mercaptopyruvate sulfurtransferase (MST/RDH) (2):
Pahal.1G048300, Pahal.3G492100

RNA processing > RNA modification > thiolation > CTU1-URM1 pathway > sulfur carrier protein (URM1) (1):
Pahal.2G368500

RNA processing > RNA modification > thiolation > CTU1-URM1 pathway > adenylyltransferase (CNX5) (2):
- Pahal.4G311200
- Pahal.7G242700

RNA processing > RNA modification > thiolation > CTU1-URM1 pathway > CTU1-CTU2 tRNA thiouridylase complex (2):
Pahal.1G407800, Pahal.3G479900
